Biotin biosynthesis in Pseudarthrobacter siccitolerans

Class: Cofactor biosynthesis. Proteins placed by automatic annotation (unreviewed entries).

Sub-pathway: 7,8-diaminononanoate from 8-amino-7-oxononanoate (SAM route)
Step 1 of 1: adenosylmethionine--8-amino-7-oxononanoate transaminase (EC 2.6.1.62). Genes: bioA (ARTSIC4J27_2161, A0A024H390)
  (8S)-8-amino-7-oxononanoate + S-adenosyl-L-methionine = S-adenosyl-4-methylsulfanyl-2-oxobutanoate + (7R,8S)-7,8-diammoniononanoate [RHEA:16861]

Sub-pathway: biotin from 7,8-diaminononanoate
Step 1 of 2: dethiobiotin synthase (EC 6.3.3.3). Genes: bioD (ARTSIC4J27_2163, A0A024H2F8)
  (7R,8S)-7,8-diammoniononanoate + CO2 + ATP = (4R,5S)-dethiobiotin + ADP + phosphate + 3 H(+) [RHEA:15805]
Step 2 of 2: biotin synthase (EC 2.8.1.6). Genes: bioB (ARTSIC4J27_340, A0A024GY50), bioB (ARTSIC4J27_2160, A0A024H1Y0)
  (4R,5S)-dethiobiotin + (sulfur carrier)-SH + 2 reduced [2Fe-2S]-[ferredoxin] + 2 S-adenosyl-L-methionine = (sulfur carrier)-H + biotin + 2 5'-deoxyadenosine + 2 L-methionine + 2 oxidized [2Fe-2S]-[ferredoxin] [RHEA:22060]
